EMBL GEMs Dehalobacter restrictus DSM 9455 PER K23 DSM 9455: Amino acids and related molecules
Organism: Dehalobacter restrictus DSM 9455 PER K23 DSM 9455
11 reactions and 8 genes.
The model file names no subsystems; reactions are grouped by the subsystem or pathway that their identifiers have in BiGG, VMH, KEGG or MetaCyc, so a group may be only a fragment of its pathway.

reaction | equation | compartment | EC | gene rule | PMID
DHAD3: Dihydroxy acid dehydratase  2 3 dihydroxy 3 methylpentanoate | (R)-2,3-Dihydroxy-3-methylpentanoate → H2O + R 2 Oxo 3 methylpentanoate | cytosol | - | WP_019226841.1 | -
ILEDHr: Isoleucine dehydrogenase | H2O + L-Isoleucine + NAD+ ⇌ H+ + NADH + Ammonium + R 2 Oxo 3 methylpentanoate | cytosol | 1.4.1.20, 1.4.1.9 | - | -
IGPDH_1: Imidazoleglycerol phosphate dehydratase | D-erythro-1-(Imidazol-4-yl)glycerol 3-phosphate + H+ → H2O + 3-(Imidazol-4-yl)-2-oxopropyl phosphate | cytosol | 4.2.1.19 | WP_019226651.1 | -
HSTPTr: Histidinol phosphate transaminase | L-Glutamate + 3-(Imidazol-4-yl)-2-oxopropyl phosphate → 2-Oxoglutarate + H+ + L-Histidinol phosphate | cytosol | 2.6.1.9 | WP_025206019.1 | -
ORNTAC_1: Ornithine transacetylase | N2-Acetyl-L-ornithine + L-Glutamate ⇌ N-Acetyl-L-glutamate + L Ornithine | cytosol | 2.3.1.35 | WP_019225229.1 | -
OCBT_1: Ornithine carbamoyltransferase | Carbamoyl phosphate + L Ornithine ⇌ L-Citrulline + H+ + Phosphate | cytosol | 2.1.3.3 | WP_019226818.1 | -
PRAMPC_1: Phosphoribosyl AMP cyclohydrolase | H+ + H2O + 1-(5-Phosphoribosyl)-AMP → 1-(5-Phosphoribosyl)-5-[(5-phosphoribosylamino)methylideneamino]imidazole-4-carboxamide | cytosol | 3.5.4.19 | WP_019226655.1 | -
SHSL3: O succinylhomoserine lyase  methanethiol | O-Succinyl-L-homoserine + Methanethiol → H+ + L-Methionine + Succinate | cytosol | 4.2.99.9 | - | -
METSR_R2: L methionine R oxide  H2O2 | Hydrogen peroxide + L-Methionine → H2O + L methionine R oxide | cytosol | - | WP_019225679.1 | -
METSR_R1: L methionine R oxide reductase  trdrd | Reduced thioredoxin + L methionine R oxide → H2O + L-Methionine + Oxidized thioredoxin | cytosol | - | WP_019225679.1 | -
UNK5: 2 keto 4 methylthiobutyrate transamination | L-Aspartate + 2-keto-4-methylthiobutyrate → L-Methionine + Oxaloacetate | cytosol | - | WP_019226686.1 | -